Organism: Flocculibacter collagenilyticus SM1988, genome GCF_016469335.1 (Gammaproteobacteria); 33 of 33 orthologous groups of one pathway present.

- RplA, Ribosomal protein L1 (COG0081): HUU81_RS02245 (WP_199610654.1, 233 aa)
- RplB, Ribosomal protein L2 (COG0090): HUU81_RS03820 (WP_199610947.1, 274 aa)
- RplC, Ribosomal protein L3 (COG0087): HUU81_RS03805 (WP_199610944.1, 212 aa)
- RplD, Ribosomal protein L4 (COG0088): HUU81_RS03810 (WP_199610945.1, 201 aa)
- RplE, Ribosomal protein L5 (COG0094): HUU81_RS01780 (WP_199610573.1, 179 aa)
- RplF, Ribosomal protein L6P/L9E (COG0097): HUU81_RS01795 (WP_199610576.1, 177 aa)
- RplI, Ribosomal protein L9 (COG0359): HUU81_RS15360 (WP_199609787.1, 150 aa)
- RplJ, Ribosomal protein L10 (COG0244): HUU81_RS02250 (WP_199610655.1, 164 aa)
- RplK, Ribosomal protein L11 (COG0080): HUU81_RS02240 (WP_199610653.1, 142 aa)
- RplL, Ribosomal protein L7/L12 (COG0222): HUU81_RS02255 (WP_199610656.1, 122 aa)
- RplM, Ribosomal protein L13 (COG0102): HUU81_RS14715 (WP_199612089.1, 142 aa)
- RplN, Ribosomal protein L14 (COG0093): HUU81_RS01770 (WP_199610571.1, 122 aa)
- RplO, Ribosomal protein L15 (COG0200): HUU81_RS01815 (WP_199610580.1, 144 aa)
- RplP, Ribosomal protein L16/L10AE (COG0197): HUU81_RS03840 (WP_199610951.1, 137 aa)
- RplQ, Ribosomal protein L17 (COG0203): HUU81_RS01850 (WP_199610586.1, 133 aa)
- RplR, Ribosomal protein L18 (COG0256): HUU81_RS01800 (WP_199610577.1, 114 aa)
- RplS, Ribosomal protein L19 (COG0335): HUU81_RS11925 (WP_199609161.1, 119 aa)
- RplT, Ribosomal protein L20 (COG0292): HUU81_RS09225 (WP_199608645.1, 119 aa)
- RplU, Ribosomal protein L21 (COG0261): HUU81_RS03190 (WP_199610833.1, 103 aa)
- RplV, Ribosomal protein L22 (COG0091): HUU81_RS03830 (WP_199610949.1, 110 aa)
- RplW, Ribosomal protein L23 (COG0089): HUU81_RS03815 (WP_199610946.1, 100 aa)
- RplX, Ribosomal protein L24 (COG0198): HUU81_RS01775 (WP_199610572.1, 104 aa)
- RplY, Ribosomal protein L25 (general stress protein Ctc) (COG1825): HUU81_RS12915 (WP_199609336.1, 206 aa)
- RpmA, Ribosomal protein L27 (COG0211): HUU81_RS03195 (WP_199610834.1, 85 aa)
- RpmB, Ribosomal protein L28 (COG0227): HUU81_RS02675 (WP_199610737.1, 78 aa)
- RpmC, Ribosomal protein L29 (COG0255): HUU81_RS03845 (WP_199610952.1, 63 aa)
- RpmD, Ribosomal protein L30/L7E (COG1841): HUU81_RS01810 (WP_199610579.1, 60 aa)
- RpmE, Ribosomal protein L31 (COG0254): HUU81_RS03370 (WP_199610865.1, 70 aa)
- RpmF, Ribosomal protein L32 (COG0333): HUU81_RS09870 (WP_199608792.1, 56 aa)
- RpmG, Ribosomal protein L33 (COG0267): HUU81_RS02680 (WP_005493124.1, 51 aa)
- RpmH, Ribosomal protein L34 (COG0230): HUU81_RS17370 (WP_199610147.1, 44 aa)
- RpmI, Ribosomal protein L35 (COG0291): HUU81_RS09230 (WP_199608646.1, 65 aa)
- RpmJ, Ribosomal protein L36 (COG0257): HUU81_RS01825 (WP_083938388.1, 37 aa)

Pathway or system: Ribosome 50S subunit.
